Pathway: Alanine, aspartate and glutamate metabolism - Talpa occidentalis (Iberian mole)
KEGG pathway tod00250
Organism: Talpa occidentalis (Iberian mole) (Eukaryotes > Animals > Mammals > Eulipotyphla)
The steps and any description are KEGG's general ones. This genome's genes are matched to them by orthology.
Class: Metabolism > Amino acid metabolism

GABA (gamma-Aminobutyrate) shunt (module M00027, complete in this genome):
Step 1: L-Glutamate => 4-Aminobutanoate. L-Glutamate <=> 4-Aminobutanoate + CO2 (R00261, EC 4.1.1.15). Catalysed by glutamate decarboxylase: GAD2 (119245288), GAD1 (119255920).
Step 2: 4-Aminobutanoate <=> Succinate semialdehyde. 4-Aminobutanoate + 2-Oxoglutarate <=> Succinate semialdehyde + L-Glutamate (R01648, EC 2.6.1.19). Catalysed by 4-aminobutyrate aminotransferase / (S)-3-amino-2-methylpropionate transaminase: ABAT (119241947).
Step 3: Succinate semialdehyde => Succinate. Succinate semialdehyde + NAD+ + H2O <=> Succinate + NADH + H+ (R00713, EC 1.2.1.24). Catalysed by succinate-semialdehyde dehydrogenase: ALDH5A1 (119253513).

Further reactions:
* L-Glutamate <=> Ammonia + 2-Oxoglutarate. L-Glutamate + NAD+ + H2O <=> 2-Oxoglutarate + Ammonia + NADH + H+ (R00243, EC 1.4.1.3). Catalysed by glutamate dehydrogenase (NAD(P)+): GLUD1 (119233509).
* L-Glutamate <=> Ammonia + 2-Oxoglutarate. L-Glutamate + NADP+ + H2O <=> 2-Oxoglutarate + Ammonia + NADPH + H+ (R00248, EC 1.4.1.3). Catalysed by glutamate dehydrogenase (NAD(P)+): GLUD1.
* L-Glutamate => L-Glutamine. ATP + L-Glutamate + Ammonia <=> ADP + Orthophosphate + L-Glutamine (R00253, EC 6.3.1.2). Catalysed by glutamine synthetase: GLUL (119241208).
* L-Glutamine => Ammonia + L-Glutamate. L-Glutamine + H2O <=> L-Glutamate + Ammonia (R00256, EC 3.5.1.2, 6.3.5.5). Catalysed by glutaminase: GLS2 (119248063), GLS (119256040); carbamoyl-phosphate synthase / aspartate carbamoyltransferase / dihydroorotase: CAD (119259464).
* Ammonia => Carbamoyl phosphate. 2 ATP + Ammonia + CO2 + H2O <=> 2 ADP + Orthophosphate + Carbamoyl phosphate (R00149, EC 6.3.4.16). Catalysed by carbamoyl-phosphate synthase (ammonia): CPS1 (119256167).
* L-Glutamine => Carbamoyl phosphate. 2 ATP + L-Glutamine + HCO3- + H2O <=> 2 ADP + Orthophosphate + L-Glutamate + Carbamoyl phosphate (R00575, EC 6.3.5.5). Catalysed by carbamoyl-phosphate synthase / aspartate carbamoyltransferase / dihydroorotase: CAD.
* 2-Oxoglutaramate => 2-Oxoglutarate. 2-Oxoglutaramate + H2O <=> 2-Oxoglutarate + Ammonia (R00269, EC 3.5.1.3). Catalysed by omega-amidase: NIT2 (119257576).
* L-Glutamine => D-Glucosamine 6-phosphate. L-Glutamine + D-Fructose 6-phosphate <=> L-Glutamate + D-Glucosamine 6-phosphate (R00768, EC 2.6.1.16). Catalysed by glutamine---fructose-6-phosphate transaminase (isomerizing): GFPT2 (119236620), GFPT1 (119259029).
* L-Glutamine => 5-Phosphoribosylamine. 5-Phosphoribosylamine + Diphosphate + L-Glutamate <=> L-Glutamine + 5-Phospho-alpha-D-ribose 1-diphosphate + H2O (R01072, EC 2.4.2.14). Catalysed by amidophosphoribosyltransferase: PPAT (119261320).
* (S)-1-Pyrroline-5-carboxylate <=> L-Glutamate. (S)-1-Pyrroline-5-carboxylate + NAD+ + 2 H2O <=> L-Glutamate + NADH + H+ (R00707, EC 1.2.1.88). Catalysed by 1-pyrroline-5-carboxylate dehydrogenase: ALDH4A1 (119235221).
* (S)-1-Pyrroline-5-carboxylate <=> L-Glutamate. (S)-1-Pyrroline-5-carboxylate + NADP+ + 2 H2O <=> L-Glutamate + NADPH + H+ (R00708, EC 1.2.1.88). Catalysed by 1-pyrroline-5-carboxylate dehydrogenase: ALDH4A1.
* Citrate => beta-Citryl-L-glutamate. ATP + Citrate + L-Glutamate <=> ADP + Orthophosphate + beta-Citryl-L-glutamate (R10677, EC 6.3.1.17). Catalysed by beta-citrylglutamate/N-acetylaspartylglutamate synthase: RIMKLB (119247737).
* L-Alanine <=> Pyruvate. L-Alanine + 2-Oxoglutarate <=> Pyruvate + L-Glutamate (R00258, EC 2.6.1.2). Catalysed by alanine transaminase: GPT (119231147), GPT2 (119249181).
* L-Alanine => Pyruvate. L-Alanine + Glyoxylate <=> Pyruvate + Glycine (R00369, EC 2.6.1.44). Catalysed by alanine-glyoxylate transaminase / (R)-3-amino-2-methylpropionate-pyruvate transaminase: AGXT2 (119261123); alanine-glyoxylate transaminase / serine-glyoxylate transaminase / serine-pyruvate transaminase: AGXT (119254906).
* 2-Oxosuccinamate => Oxaloacetate. 2-Oxosuccinamate + H2O <=> Oxaloacetate + Ammonia (R00348, EC 3.5.1.3). Catalysed by omega-amidase: NIT2.
* L-Aspartate <=> Oxaloacetate. L-Aspartate + 2-Oxoglutarate <=> Oxaloacetate + L-Glutamate (R00355, EC 2.6.1.1). Catalysed by aspartate aminotransferase, cytoplasmic: GOT1 (119233613), 119235072, GOT1L1 (119257808); aspartate aminotransferase, mitochondrial: GOT2 (119249242).
* L-Aspartate => Oxaloacetate. L-Aspartate + H2O + Oxygen <=> Oxaloacetate + Ammonia + Hydrogen peroxide (R00357, EC 1.4.3.2). Catalysed by L-amino-acid oxidase: 119236741, IL4I1 (119249626).
* D-Aspartate => Oxaloacetate. D-Aspartate + H2O + Oxygen <=> Oxaloacetate + Ammonia + Hydrogen peroxide (R00359, EC 1.4.3.1). Catalysed by D-aspartate oxidase: DDO (119253410).
* L-Asparagine => L-Aspartate. L-Asparagine + H2O <=> L-Aspartate + Ammonia (R00485, EC 3.5.1.1). Catalysed by L-asparaginase / beta-aspartyl-peptidase: ASRGL1 (119250086).
* L-Aspartate => N-Acetyl-L-aspartate. Acetyl-CoA + L-Aspartate <=> CoA + N-Acetyl-L-aspartate (R00487, EC 2.3.1.17). Catalysed by aspartate N-acetyltransferase: ASPNAT (119260757).
* N-Acetyl-L-aspartate => L-Aspartate. N-Acetyl-L-aspartate + H2O <=> Acetate + L-Aspartate (R00488, EC 3.5.1.15). Catalysed by aspartoacylase: ASPA (119232227).
* L-Aspartate <=> L-Asparagine. ATP + L-Aspartate + L-Glutamine + H2O <=> AMP + Diphosphate + L-Asparagine + L-Glutamate (R00578, EC 6.3.5.4). Catalysed by asparagine synthase (glutamine-hydrolysing): ASNS (119242597).
* L-Aspartate => N6-(1,2-Dicarboxyethyl)-AMP. GTP + IMP + L-Aspartate <=> GDP + Orthophosphate + N6-(1,2-Dicarboxyethyl)-AMP (R01135, EC 6.3.4.4). Catalysed by adenylosuccinate synthase: ADSS1 (119239480), ADSS2 (119244525).
* N6-(1,2-Dicarboxyethyl)-AMP => Fumarate. N6-(1,2-Dicarboxyethyl)-AMP <=> Fumarate + AMP (R01083, EC 4.3.2.2). Catalysed by adenylosuccinate lyase: ADSL (119247235).
* L-Aspartate => N-Carbamoyl-L-aspartate. Carbamoyl phosphate + L-Aspartate <=> Orthophosphate + N-Carbamoyl-L-aspartate (R01397, EC 2.1.3.2). Catalysed by carbamoyl-phosphate synthase / aspartate carbamoyltransferase / dihydroorotase: CAD.
* L-Aspartate => N-(L-Arginino)succinate. ATP + L-Citrulline + L-Aspartate <=> AMP + Diphosphate + N-(L-Arginino)succinate (R01954, EC 6.3.4.5). Catalysed by argininosuccinate synthase: ASS1 (119231829).
* N-(L-Arginino)succinate => Fumarate. N-(L-Arginino)succinate <=> Fumarate + L-Arginine (R01086, EC 4.3.2.1). Catalysed by argininosuccinate lyase: ASL (119241478).
* N-Acetyl-L-aspartate => N-Acetylaspartylglutamate. ATP + N-Acetyl-L-aspartate + L-Glutamate <=> ADP + Orthophosphate + N-Acetylaspartylglutamate (R10678, EC 6.3.2.41, 6.3.2.42). Catalysed by beta-citrylglutamate/N-acetylaspartylglutamate synthase: RIMKLB; N-acetylaspartylglutamate/N-acetylaspartylglutamylglutamate synthase: RIMKLA (119236219).
* N-Acetylaspartylglutamate => N-Acetylaspartylglutamylglutamate. ATP + N-Acetylaspartylglutamate + L-Glutamate <=> ADP + Orthophosphate + N-Acetylaspartylglutamylglutamate (R10693, EC 6.3.2.42). Catalysed by N-acetylaspartylglutamate/N-acetylaspartylglutamylglutamate synthase: RIMKLA.

Modules complete in this genome:
* GABA (gamma-Aminobutyrate) shunt (M00027)
